Pyridoxal 5'-phosphate salvage in Microbispora triticiradicis

Class: Cofactor metabolism. Proteins placed by automatic annotation (unreviewed entries).

Sub-pathway: pyridoxal 5'-phosphate from pyridoxine 5'-phosphate
Step 1 of 1: pyridoxal 5'-phosphate synthase (EC 1.4.3.5). Genes: pdxH (FED44_10605, A0A5R8Z993)
  pyridoxine 5'-phosphate + O2 = pyridoxal 5'-phosphate + H2O2 [RHEA:15149]
  pyridoxamine 5'-phosphate + O2 + H2O = pyridoxal 5'-phosphate + H2O2 + NH4(+) [RHEA:15817]
